Organism: Holospora curviuscula. Proteins placed by automatic annotation (unreviewed entries).

Member: acyl phosphate:glycerol-3-phosphate acyltransferase (EC 2.3.1.275). Genes: plsY (HCUR_00288, A0A2S5RDE1)
  an acyl phosphate + sn-glycerol 3-phosphate = a 1-acyl-sn-glycero-3-phosphate + phosphate [RHEA:34075]
Member: phosphate acyltransferase (EC 2.3.1.274). Genes: plsX (HCUR_00391, A0A2S5RA75)
  a fatty acyl-[ACP] + phosphate = an acyl phosphate + holo-[ACP] [RHEA:42292]

Pathway: phospholipid metabolism (lipid metabolism) in Holospora curviuscula.
